Pyrimidine salvage in Rugosibacter aromaticivorans Ca6

Genome GCF_000934545.1 (Betaproteobacteria); 3 of 11 orthologous groups present.

- SsnA, Cytosine deaminase (COG0402; EC 3.5.4.1): PG1C_RS08880 (WP_202634454.1, 443 aa)
  cytosine + H2O + H(+) = uracil + NH4(+)
- PyrR, Uracil phosphoribosyltransferase (COG2065; EC 2.4.2.9): PG1C_RS13425 (WP_202637081.1, 165 aa)
  UMP + diphosphate = 5-phospho-alpha-D-ribose 1-diphosphate + uracil
- NrdA, Ribonucleotide reductase alpha subunit (COG0209; EC 1.17.4.1): PG1C_RS06410 (WP_284431802.1, 974 aa)
  a 2'-deoxyribonucleoside 5'-diphosphate + [thioredoxin]-disulfide + H2O = a ribonucleoside 5'-diphosphate + [thioredoxin]-dithiol
Not found in this genome: Cdd (COG0295), Upp (COG0035), Udk (COG0572), DeoA (COG0213), NrdB (COG0208), Tdk (COG1435), Udp (COG2820), URH1 (COG1957)
